L-isoleucine biosynthesis in Cellulomonas cellasea

Class: Amino-acid biosynthesis. Proteins placed by automatic annotation (unreviewed entries).

Sub-pathway: 2-oxobutanoate from pyruvate
Step 1 of 3: (R)-citramalate synthase (EC 2.3.3.21). Genes: cimA (CCE01nite_33630, A0A4Y3L104)
  pyruvate + acetyl-CoA + H2O = (3R)-citramalate + CoA + H(+) [RHEA:19045]

Sub-pathway: L-isoleucine from 2-oxobutanoate
Step 1 of 4: acetolactate synthase (EC 2.2.1.6). Genes: CCE01nite_33680 (A0A4Y3KYF0), ilvH (CCE01nite_33670, A0A4Y3L3I5)
  2 pyruvate + H(+) = (2S)-2-acetolactate + CO2 [RHEA:25249]
Step 2 of 4: ketol-acid reductoisomerase (NADP(+)) (EC 1.1.1.86); ketol-acid reductoisomerase [NAD(P)(+)] (EC 1.1.1.383). Genes: ilvC (CCE01nite_33660, A0A4Y3KZV1)
  (2R)-2,3-dihydroxy-3-methylbutanoate + NADP(+) = (2S)-2-acetolactate + NADPH + H(+) [RHEA:22068]
  (2R,3R)-2,3-dihydroxy-3-methylpentanoate + NADP(+) = (S)-2-ethyl-2-hydroxy-3-oxobutanoate + NADPH + H(+) [RHEA:13493]
Step 3 of 4: dihydroxy-acid dehydratase (EC 4.2.1.9). Genes: ilvD (CCE01nite_33800, A0A4Y3KY54)
  (2R)-2,3-dihydroxy-3-methylbutanoate = 3-methyl-2-oxobutanoate + H2O [RHEA:24809]
  (2R,3R)-2,3-dihydroxy-3-methylpentanoate = (S)-3-methyl-2-oxopentanoate + H2O [RHEA:27694]
Step 4 of 4: branched-chain-amino-acid transaminase (EC 2.6.1.42). Genes: ilvE (CCE01nite_33640, A0A4Y3L1J2)
  L-leucine + 2-oxoglutarate = 4-methyl-2-oxopentanoate + L-glutamate [RHEA:18321]
  L-valine + 2-oxoglutarate = 3-methyl-2-oxobutanoate + L-glutamate [RHEA:24813]
  L-isoleucine + 2-oxoglutarate = (S)-3-methyl-2-oxopentanoate + L-glutamate [RHEA:24801]
